Carbon fixation pathways in prokaryotes - Marinobacterium sp. LSUCC0821
KEGG pathway marl00720
Organism: Marinobacterium sp. LSUCC0821 (Prokaryotes > Bacteria > other Gammaproteobacteria > Marinobacterium)
Projected from a reference pathway through KEGG orthologs, so not all of it need apply to this organism.
Only part of this genome's gene assignments is listed here.
Class: Metabolism > Energy metabolism

Carbon fixation is an important pathway for autotrophs living in various environments. Plants and cyanobacteria fix CO2 as organic compounds using solar energy mainly by the reductive pentose phosphate cycle (also called Calvin cycle, Calvin-Benson cycle, or Calvin-Benson-Bassham cycle). There are, at least, five additional carbon fixation pathways known to exist in autotrophic bacteria and archaea, which differ in reducing compounds, energy source, and oxygen sensitivity of enzymes. (i) The reductive citric acid cycle (Arnon-Buchanan cycle) is found in microaerophiles and anaerobes, such as green sulfur bacteria. In one complete turn of this cycle, four molecules of CO2 are fixed by the enzymes that are sensitive to oxygen, resulting in the production of one molecule of oxaloacetate, which is itself an intermediate of the cycle. (ii) The reductive acetyl-CoA pathway (Wood-Ljungdahl pathway) is found in strictly anaerobic bacteria and archaea (Proteobacteria, Planctomycetes, Spirochaetes, and Euryarchaeota), some of which are methane-forming. A bifunctional enzyme, carbon monoxide dehydrogenase/acetyl-CoA synthase, catalyzes the reactions from CO2 to CO and from CO2 to a methyl group, and then to generate acetyl-CoA. (iii) The 3-hydroxypropionate bicycle is found in some green non-sulphur bacteria of the family Chloroflexaceae. In one complete turn of this bicycle, three molecules of bicarbonate are converted into one molecule of pyruvate. In addition, this bicycle provides the secondary benefit of useful intermediates for biosynthesis: acetyl-CoA, glyoxylate, and succinyl-CoA. (iv) The hydroxypropionate-hydroxybutyrate cycle is found in aerobic Crenarchaeota, Acidianus, Metallosphaera, and Sulfolobales. Some of the intermediates and the carboxylation reactions are the same as in the 3-hydroxypropionate bicycle. One complete turn of this cycle generates two molecules of acetyl-CoA, one of which is reutilized in the the cycle and the other is removed for cell material biosynthesis. (v) The dicarboxylate-hydroxybutyrate cycle was named after its intermediates: succinate (a kind of dicarboxylate) and hydroxybutyrate. This cycle has been found only in Ignicoccus hospitals, a strictly anaerobic hyperthermophilic archaea. Recent genome study suggests that this cycle may exist in Desulfurococcales (to which Ignicoccus belongs) and Thermoproteales (a taxon close to the origin of archaea). The first half of the cycle, from acetyl-CoA to succinate-CoA, corresponds to the reductive citric acid cycle and the latter half of the cycle, from succinate-CoA to two molecules of acetyl-CoA, corresponds to the hydroxypropionate-hydroxybutyrate cycle.

Phosphate acetyltransferase-acetate kinase pathway, acetyl-CoA => acetate (module M00579, complete in this genome):
Step 1: Acetyl-CoA <=> Acetyl phosphate. Acetyl-CoA + Orthophosphate <=> CoA + Acetyl phosphate (R00230, EC 2.3.1.8). Catalysed by phosphate acetyltransferase: HH196_00890.
Step 2: Acetyl phosphate <=> Acetate. ATP + Acetate <=> ADP + Acetyl phosphate (R00315, EC 2.7.2.1). Catalysed by acetate kinase: HH196_00885.

Reductive citrate cycle (Arnon-Buchanan cycle) (module M00173, partly present):
Step 1: Acetyl-CoA => Pyruvate. Reaction R01196 or R10866.
Step 2: Pyruvate => Phosphoenolpyruvate. ATP + Pyruvate + H2O <=> AMP + Phosphoenolpyruvate + Orthophosphate (R00199, EC 2.7.9.2). Catalysed by pyruvate, water dikinase: ppsA (HH196_05485).
Step 3: Phosphoenolpyruvate => Oxaloacetate. Orthophosphate + Oxaloacetate <=> H2O + Phosphoenolpyruvate + CO2 (R00345, EC 4.1.1.31). Catalysed by phosphoenolpyruvate carboxylase: ppc (HH196_00870).
Step 4: Oxaloacetate => (S)-Malate. Reaction R00342.
Step 5: (S)-Malate <=> Fumarate. (S)-Malate <=> Fumarate + H2O (R01082, EC 4.2.1.2). Catalysed by fumarate hydratase, class I: HH196_01340.
Step 6: Fumarate <=> Succinate. Quinone + Succinate <=> Hydroquinone + Fumarate (R02164, EC 1.3.5.1). Catalysed by succinate dehydrogenase flavoprotein subunit: HH196_05030; succinate dehydrogenase iron-sulfur subunit: HH196_05025; succinate dehydrogenase cytochrome b subunit: sdhC (HH196_05040); succinate dehydrogenase membrane anchor subunit: sdhD (HH196_05035).
Step 7: Succinate => Succinyl-CoA. ATP + Succinate + CoA <=> ADP + Orthophosphate + Succinyl-CoA (R00405, EC 6.2.1.5). Catalysed by succinyl-CoA synthetase alpha subunit: sucD (HH196_04995); succinyl-CoA synthetase beta subunit: sucC (HH196_05000).
Step 8: Succinyl-CoA => 2-Oxoglutarate. Reaction R01197.
Step 9: 2-Oxoglutarate => Isocitrate. Isocitrate + NADP+ <=> 2-Oxoglutarate + CO2 + NADPH + H+ (R00267, EC 1.1.1.42). Catalysed by isocitrate dehydrogenase: HH196_05120.
Step 10: Isocitrate => cis-Aconitate. Isocitrate <=> cis-Aconitate + H2O (R01900, EC 4.2.1.3). Catalysed by aconitate hydratase 2 / 2-methylisocitrate dehydratase: acnB (HH196_03690).
Step 11: cis-Aconitate => Citrate. Citrate <=> cis-Aconitate + H2O (R01325, EC 4.2.1.3). Catalysed by aconitate hydratase 2 / 2-methylisocitrate dehydratase: acnB.
Step 12: Citrate => (3S)-Citryl-CoA. Reaction R01322.
Step 13: (3S)-Citryl-CoA => Oxaloacetate + Acetyl-CoA. Reaction R00354.

Further reactions:
* Acetyl-CoA => Malonyl-CoA. ATP + Acetyl-CoA + HCO3- <=> ADP + Orthophosphate + Malonyl-CoA (R00742, EC 6.4.1.2). Catalysed by acetyl-CoA carboxylase, biotin carboxylase subunit: accC (HH196_00985); acetyl-CoA carboxylase carboxyl transferase subunit alpha: accA (HH196_11240); acetyl-CoA carboxylase carboxyl transferase subunit beta: HH196_04200; acetyl-CoA carboxylase biotin carboxyl carrier protein: HH196_00990.
* Acetoacetyl-CoA => Acetyl-CoA. 2 Acetyl-CoA <=> CoA + Acetoacetyl-CoA (R00238, EC 2.3.1.9). Catalysed by acetyl-CoA C-acetyltransferase: HH196_03060.
* 10-Formyltetrahydrofolate => 5,10-Methenyltetrahydrofolate. 5,10-Methenyltetrahydrofolate + H2O <=> 10-Formyltetrahydrofolate + H+ (R01655, EC 3.5.4.9). Catalysed by methylenetetrahydrofolate dehydrogenase (NADP+) / methenyltetrahydrofolate cyclohydrolase: folD (HH196_09740).
* 5,10-Methenyltetrahydrofolate => 5,10-Methylenetetrahydrofolate. 5,10-Methylenetetrahydrofolate + NADP+ <=> 5,10-Methenyltetrahydrofolate + NADPH (R01220, EC 1.5.1.5). Catalysed by methylenetetrahydrofolate dehydrogenase (NADP+) / methenyltetrahydrofolate cyclohydrolase: folD.
* Acetate => Acetyl-CoA. ATP + Acetate + CoA <=> AMP + Diphosphate + Acetyl-CoA (R00235, EC 6.2.1.1). Catalysed by acetyl-CoA synthetase: acs (HH196_11400).

Modules complete in this genome:
* Phosphate acetyltransferase-acetate kinase pathway, acetyl-CoA => acetate (M00579)
